Glycine biosynthesis in Kutzneria viridogrisea DSM 43870

Class: Amino-acid biosynthesis. Proteins placed by automatic annotation (unreviewed entries).

Sub-pathway: glycine from L-serine
Step 1 of 1: glycine hydroxymethyltransferase (EC 2.1.2.1). Genes: glyA (KALB_2819, W5W5N1), glyA (KALB_8116, W5WJU0)
  (6R)-5,10-methylene-5,6,7,8-tetrahydrofolate + glycine + H2O = (6S)-5,6,7,8-tetrahydrofolate + L-serine [RHEA:15481]
